# Multi-process regulation > phosphatidylinositol and inositol phosphate system > degradation > myo-inositol-1-phosphate phosphatase

Organism: Spirodela polyrhiza
Source: MapMan bin assignment (PLAZA 5.0)

Genes assigned to this bin (1):
- Spipo2G0074300

Identifier: 27.5.2.1
Parent bin: Multi-process regulation > phosphatidylinositol and inositol phosphate system > degradation
